MapMan bin: Chromatin organisation > nucleosome remodeling > INO80 chromatin remodeling complex > component IES2
Species: Miscanthus sinensis
Database: MapMan bin assignment (PLAZA 5.0)
Identifier: 12.4.3.5
Parent bin: Chromatin organisation > nucleosome remodeling > INO80 chromatin remodeling complex

Genes assigned to this bin (4):
- Misin01G033400
- Misin14G126600
- Misin02G019900
- Misin15G135200
